MapMan bin: RNA biosynthesis > organelle machinery > RNA polymerase activities > plastid-encoded RNA polymerase (PEP) complex > regulatory co-factor components > component TAC5
Species: Carica papaya
Database: MapMan bin assignment (PLAZA 5.0)
Identifier: 15.6.1.2.3.1
Parent bin: RNA biosynthesis > organelle machinery > RNA polymerase activities > plastid-encoded RNA polymerase (PEP) complex > regulatory co-factor components

Genes assigned to this bin (1):
- Cpa.g.sc59.123
